Pathway: Mycolic acid biosynthesis - Anaplasma platys
KEGG pathway aplt00074
Organism: Anaplasma platys (Prokaryotes > Bacteria > Alphaproteobacteria > Anaplasma)
Genes are placed on KEGG's reference pathway by orthology. The organism may not use every step.
Class: Metabolism > Lipid metabolism

Mycolic acids are alpha-alkyl, beta-hydroxy long-chain fatty acids, which are essential components of the cell walls of mycobacteria and related bacteria such as Nocardia and Rhodococcus. The structures of mycolic acids are composed of a meromycolic chain and an alpha-branch. Functional groups and carbon chain lengths vary depending on the genus, species and strain levels of bacteria. Corynebacteria also synthesize mycolic acids, called corynomycolic acids, which are shorter and less modified than mycobacterial mycolic acids. In mycobacteria, the biosynthetic pathway starts with de novo synthesis and elongation of fatty acids by FAS I and FAS II, respectively. FAS II products undergo further elongation, desaturation and modification to produce meromycolic acids, while carboxylation of very-long-chain acyl-CoA further elongated by FAS I yields carboxyacyl-CoA (alpha-branch). Mycolic beta-ketoester formed by condensation of the activated meromycolic chain and the carboxylated acyl chain, upon reduction, leads to the mature mycolate, TMM (trehalose monomycolate). Mycolyltransferase (Ag85) then catalyzes the transfer of a mycolate from TMM to the cell wall arabinogalactan and to other TMMs to form mAGP and TDM (trehalose dimycolate), respectively.

## Reactions
Malonyl-CoA + Acyl-carrier protein => Malonyl-[acyl-carrier protein]. Malonyl-CoA + Acyl-carrier protein <=> CoA + Malonyl-[acyl-carrier protein] (R01626, EC 2.3.1.39). Catalysed by [acyl-carrier-protein] S-malonyltransferase: fabD (ANPL_00580).
Apo-[acyl-carrier protein] => Acyl-carrier protein. CoA + Apo-[acyl-carrier protein] <=> Adenosine 3',5'-bisphosphate + Acyl-carrier protein (R01625, EC 2.7.8.7). Catalysed by holo-[acyl-carrier protein] synthase: acpS (ANPL_02415).

## Compounds on the reference map, across all species
Acetyl-CoA; D-Glucose; Malonyl-CoA; Acyl-carrier protein; alpha,alpha-Trehalose; Malonyl-[acyl-carrier protein]; Long-chain acyl-CoA; Apo-[acyl-carrier protein]; Long-chain acyl-[acyl-carrier protein]; Very-long-chain acyl-CoA; Glucose monomycolate; Very-long-chain alpha-carboxyacyl-CoA; Long-chain 3-oxoacyl-[acyl-carrier protein]; Long-chain (3R)-3-hydroxyacyl-[acyl-carrier protein]; Long-chain trans-2-enoyl-[acyl-carrier protein]; Very-long-chain acyl-[acyl-carrier protein]; Very-long-chain 3-oxoacyl-[acyl-carrier protein]; Very-long-chain (3R)-3-hydroxyacyl-[acyl-carrier protein]; Very-long-chain trans-2-enoyl-[acyl-carrier protein]; Ultra-long-chain mono-unsaturated acyl-[acyl-carrier protein]; Ultra-long-chain mono-unsaturated 3-oxo-fatty acyl-[acyl-carrier protein]; Ultra-long-chain mono-unsaturated (3R)-3-hydroxyacyl-[acyl-carrier protein]; Ultra-long-chain mono-unsaturated trans-2-enoyl-[acyl-carrier protein]; Ultra-long-chain di-unsaturated acyl-[acyl-carrier protein]; Ultra-long-chain di-unsaturated 3-oxo-fatty acyl-[acyl-carrier protein]; Ultra-long-chain di-unsaturated (3R)-3-hydroxyacyl-[acyl-carrier protein]; Ultra-long-chain di-unsaturated trans-2-enoyl-[acyl-carrier protein]; Meromycolic acid; Meromycoloyl-[acp Pks13]; Trehalose mycolic-beta-ketoester; Trehalose monomycolate; Trehalose dimycolate; Mycolic acid; mAGP

## Related pathways
Fatty acid biosynthesis
